# Base excision repair - Chitinophaga sp. MD30
KEGG pathway chim03410
Organism: Chitinophaga sp. MD30 (Prokaryotes > Bacteria > Bacteroidota > Chitinophaga)
Projected from a reference pathway through KEGG orthologs, so not all of it need apply to this organism.
Class: Genetic Information Processing > Replication and repair

Base excision repair (BER) is the predominant DNA damage repair pathway for the processing of small base lesions, derived from oxidation and alkylation damages. BER is normally defined as DNA repair initiated by lesion-specific DNA glycosylases and completed by either of the two sub-pathways: short-patch BER where only one nucleotide is replaced and long-patch BER where 2-13 nucleotides are replaced. Each sub-pathway of BER relies on the formation of protein complexes that assemble at the site of the DNA lesion and facilitate repair in a coordinated fashion. This process of complex formation appears to provide an increase in specificity and efficiency to the BER pathway, thereby facilitating the maintenance of genome integrity by preventing the accumulation of highly toxic repair intermediates.

Genes:
nth (CK934_07220): (GenBank) endonuclease III [K10773; EC 3.2.2.-, 4.2.99.18]
CK934_24770: uracil-DNA glycosylase [K03648; EC 3.2.2.27]
mutY (CK934_05990): (GenBank) A/G-specific adenine glycosylase [K03575; EC 3.2.2.31]
CK934_09720: 3-methyladenine DNA glycosylase [K03652; EC 3.2.2.21]
CK934_15705: DNA-formamidopyrimidine glycosylase [K10563; EC 3.2.2.23, 4.2.99.18]
CK934_05480: 3-methyladenine DNA glycosylase [K01247; EC 3.2.2.21]
CK934_23820: DNA-3-methyladenine glycosylase [K01247; EC 3.2.2.21]
CK934_12005: DNA-3-methyladenine glycosylase I [K01246; EC 3.2.2.20]
xth (CK934_05695): (GenBank) exodeoxyribonuclease III [K01142; EC 3.1.11.2]
xth (CK934_16315): (GenBank) exodeoxyribonuclease III [K01142; EC 3.1.11.2]
CK934_04660: DNA polymerase I [K02335; EC 2.7.7.7]
recJ (CK934_29130): (GenBank) single-stranded-DNA-specific exonuclease RecJ [K07462; EC 3.1.-.-]
CK934_06610: DNA ligase (NAD(+)) LigA [K01972; EC 6.5.1.2]
